N-acetylneuraminate degradation in Robertmurraya kyonggiensis

Class: Amino-sugar metabolism. Proteins placed by automatic annotation (unreviewed entries).

Sub-pathway: D-fructose 6-phosphate from N-acetylneuraminate
Step 3 of 5: N-acylglucosamine-6-phosphate 2-epimerase (EC 5.1.3.9). Genes: nanE (FA727_05860, A0A4U1D943)
  an N-acyl-D-glucosamine 6-phosphate = an N-acyl-D-mannosamine 6-phosphate [RHEA:23932]
Step 5 of 5: glucosamine-6-phosphate deaminase (EC 3.5.99.6). Genes: nagB (FA727_14310, A0A4U1D4G4)
  alpha-D-glucosamine 6-phosphate + H2O = beta-D-fructose 6-phosphate + NH4(+) [RHEA:12172]
